PlantSEED subsystem: Folate-mediated one-carbon metabolism

Organism: Fragaria vesca. PlantSEED functional roles with their genes and reactions; genes were assigned by protein similarity to curated Arabidopsis enzymes.

5-methyltetrahydropteroyltriglutamate--homocysteine methyltransferase (EC 2.1.1.14)
  genes: mrna07680.1-v1.0-hybrid, mrna08023.1-v1.0-hybrid, mrna14995.1-v1.0-hybrid
  Homocysteine + 5-Methyltetrahydropteroyltri-L-glutamate => L-Methionine + tetrahydropteroyl tri-L-glutamate
  Homocysteine + 5-Methyltetrahydrofolate => L-Methionine + Tetrahydrofolate
Dihydrofolate reductase (EC 1.5.1.3)
  genes: mrna21812.1-v1.0-hybrid
  NADP + Tetrahydrofolate <=> NADPH + H+ + Dihydrofolate
5,10-methylenetetrahydrofolate reductase (EC 1.5.1.20)
  genes: mrna12530.1-v1.0-hybrid, mrna10168.1-v1.0-hybrid, mrna14433.1-v1.0-hybrid
  NAD + 5-Methyltetrahydrofolate <=> NADH + H+ + 5-10-Methylenetetrahydrofolate
Serine hydroxymethyltransferase (EC 2.1.2.1)
  genes: mrna05573.1-v1.0-hybrid, mrna22698.1-v1.0-hybrid, mrna05574.1-v1.0-hybrid, mrna29492.1-v1.0-hybrid, mrna11045.1-v1.0-hybrid, mrna26440.1-v1.0-hybrid, mrna06563.1-v1.0-hybrid, mrna09278.1-v1.0-hybrid
  H2O + Glycine + 5-10-Methylenetetrahydrofolate <=> L-Serine + Tetrahydrofolate
Formate--tetrahydrofolate ligase (EC 6.3.4.3)
  genes: mrna24724.1-v1.0-hybrid
  ATP + Formate + Tetrahydrofolate <=> ADP + Phosphate + 10-Formyltetrahydrofolate
  ADP + Phosphate + FORMYL-THF-GLU-N <=> ATP + Formate + THF-GLU-N
Methenyltetrahydrofolate cyclohydrolase (EC 3.5.4.9)
  genes: mrna10170.1-v1.0-hybrid, mrna13635.1-v1.0-hybrid, mrna10559.1-v1.0-hybrid, mrna19088.1-v1.0-hybrid
  H2O + 5-10-Methenyltetrahydrofolate <=> H+ + 10-Formyltetrahydrofolate
  H2O + CPD-5727 <=> FORMYL-THF-GLU-N
Methylenetetrahydrofolate dehydrogenase (NADP+) (EC 1.5.1.5)
  genes: mrna10170.1-v1.0-hybrid, mrna13635.1-v1.0-hybrid, mrna10559.1-v1.0-hybrid, mrna19088.1-v1.0-hybrid
  NADP + 5-10-Methylenetetrahydrofolate <=> NADPH + 5-10-Methenyltetrahydrofolate
5,10-methenyltetrahydrofolate to 5-formyltetrahydrofolate hydrolase
  genes: mrna05573.1-v1.0-hybrid, mrna22698.1-v1.0-hybrid, mrna05574.1-v1.0-hybrid, mrna29492.1-v1.0-hybrid, mrna11045.1-v1.0-hybrid, mrna26440.1-v1.0-hybrid, mrna06563.1-v1.0-hybrid, mrna09278.1-v1.0-hybrid
  H2O + 5-10-Methenyltetrahydrofolate <=> H+ + 5-Formyltetrahydrofolate
5-formyltetrahydrofolate cyclo-ligase (EC 6.3.3.2)
  genes: mrna09529.1-v1.0-hybrid, mrna00746.1-v1.0-hybrid
  ATP + 5-Formyltetrahydrofolate => ADP + Phosphate + 5-10-Methenyltetrahydrofolate
Aminomethyltransferase (glycine cleavage system T protein) (EC 2.1.2.10)
  genes: mrna19643.1-v1.0-hybrid
  NAD + Glycine + Tetrahydrofolate <=> NADH + CO2 + NH3 + 5-10-Methylenetetrahydrofolate
Dihydrolipoamide dehydrogenase of glycine cleavage system, L protein (EC 1.8.1.4)
  genes: mrna05005.1-v1.0-hybrid
  NAD + Glycine + Tetrahydrofolate <=> NADH + CO2 + NH3 + 5-10-Methylenetetrahydrofolate
Glycine cleavage system H protein
  genes: mrna10728.1-v1.0-hybrid, mrna24208.1-v1.0-hybrid, mrna23704.1-v1.0-hybrid
  NAD + Glycine + Tetrahydrofolate <=> NADH + CO2 + NH3 + 5-10-Methylenetetrahydrofolate
Glycine dehydrogenase [decarboxylating] (glycine cleavage system P protein) (EC 1.4.4.2)
  genes: mrna02686.1-v1.0-hybrid
  NAD + Glycine + Tetrahydrofolate <=> NADH + CO2 + NH3 + 5-10-Methylenetetrahydrofolate
Thymidylate synthase (EC 2.1.1.45)
  genes: mrna21812.1-v1.0-hybrid
  5-10-Methylenetetrahydrofolate + dUMP => dTMP + Dihydrofolate

Class: Cofactors

MetaCyc pathways covered: folate transformations II